# RNA degradation - Iamia majanohamensis
KEGG pathway ima03018
Organism: Iamia majanohamensis (Prokaryotes > Bacteria > Actinomycetota > Iamia)
Genes are placed on KEGG's reference pathway by orthology. The organism may not use every step.
Class: Genetic Information Processing > Folding, sorting and degradation

Genes
* PO878_09000: Rne/Rng family ribonuclease [K08300; EC 3.1.26.12]
* eno (PO878_06760): phosphopyruvate hydratase [K01689; EC 4.2.1.11]
* PO878_12920: polyribonucleotide nucleotidyltransferase [K00962; EC 2.7.7.8]
* PO878_00580: DEAD/DEAH box helicase [K05592; EC 5.6.2.7]
* PO878_20490: RecQ family ATP-dependent DNA helicase [K03654; EC 5.6.2.4]
* rho (PO878_18295): transcription termination factor Rho [K03628]
* PO878_12865: ribonuclease J [K12574; EC 3.1.-.-]
* dnaK (PO878_00910): molecular chaperone DnaK [K04043]
* groL (PO878_03545): chaperonin GroEL [K04077; EC 5.6.1.7]
* groL (PO878_19120): chaperonin GroEL [K04077; EC 5.6.1.7]
* PO878_02175: RNA degradosome polyphosphate kinase [K00937; EC 2.7.4.1]
* PO878_21600: CCA tRNA nucleotidyltransferase [K00974; EC 2.7.7.72, 3.1.3.-, 3.1.4.-]
